PLIN1: predicted functional interactions
Reactome functional interaction network. Organism: Homo sapiens.

- PLIN1 has a predicted functional interaction (classifier score) with LIPE (0.93).